L-phenylalanine degradation in Sphingomonas rubra

Class: Amino-acid degradation. Proteins placed by automatic annotation (unreviewed entries).

Sub-pathway: acetoacetate and fumarate from L-phenylalanine
Step 1 of 6: phenylalanine 4-monooxygenase (EC 1.14.16.1). Genes: SAMN04488241_105180 (A0A1I5SER5)
  (6R)-L-erythro-5,6,7,8-tetrahydrobiopterin + L-phenylalanine + O2 = (4aS,6R)-4a-hydroxy-L-erythro-5,6,7,8-tetrahydrobiopterin + L-tyrosine [RHEA:20273]
Step 4 of 6: homogentisate 1,2-dioxygenase (EC 1.13.11.5). Genes: hmgA (SAMN04488241_109135, A0A1I5TZ30)
  homogentisate + O2 = 4-maleylacetoacetate + H(+) [RHEA:15449]
